A KEGG organism pathway
Organism: Schizophyllum commune (Eukaryotes > Fungi > Basidiomycetes > Agaricomycetes)
Derived from the reference map by orthology, which does not show that the pathway is active here.

Genes:
- SCHCODRAFT_02482873 (SCHCO_02482873): ribosomal protein S2 [K02967]
- SCHCODRAFT_02643938 (SCHCO_02643938): alpha-L RNA-binding motif-containing protein [K02986]
- SCHCODRAFT_02517034 (SCHCO_02517034): ribosomal protein S5 domain 2-like protein [K02988]
- SCHCODRAFT_02632529 (SCHCO_02632529): uncharacterized protein [K02990]
- SCHCODRAFT_02643858 (SCHCO_02643858): ribosomal protein S7 [K02992]
- SCHCODRAFT_02636580 (SCHCO_02636580): mitochondrial 37S ribosomal protein MRPS8 [K02994]
- SCHCODRAFT_02632692 (SCHCO_02632692): ribosomal protein S5 domain 2-like protein [K02996]
- SCHCODRAFT_02731133 (SCHCO_02731133): mitochondrial 37S ribosomal protein YmS18 [K02948]
- SCHCODRAFT_02674749 (SCHCO_02674749): S13-like H2TH domain-containing protein [K02952]
- SCHCODRAFT_02747960 (SCHCO_02747960): mitochondrial 37S ribosomal protein MRP2 [K02954]
- SCHCODRAFT_02613626 (SCHCO_02613626): S15/NS1 RNA-binding domain-containing protein [K02956]
- SCHCODRAFT_034614 (SCHCO_034614): ribosomal protein S16 [K02959]
- SCHCODRAFT_01187516 (SCHCO_01187516): nucleic acid-binding protein [K02961]
- SCHCODRAFT_02621584 (SCHCO_02621584): uncharacterized protein [K02963]
- SCHCODRAFT_02638130 (SCHCO_02638130): mitochondrial 37S ribosomal protein RSM19 [K02965]
- SCHCODRAFT_02632775 (SCHCO_02632775): ribosomal protein S5 [K02981]
- SCHCODRAFT_02611765 (SCHCO_02611765): 40S ribosomal protein S3 [K02985]
- SCHCODRAFT_02622646 (SCHCO_02622646): 40S ribosomal protein S1 [K02984]
- SCHCODRAFT_02618946 (SCHCO_02618946): 40S ribosomal protein S4 [K02987]
- SCHCODRAFT_02634353 (SCHCO_02634353): 40S ribosomal protein S5 [K02989]
- SCHCODRAFT_02590082 (SCHCO_02590082): 40S ribosomal protein S6 [K02991]
- SCHCODRAFT_02624233 (SCHCO_02624233): 40S ribosomal protein S7 [K02993]
- SCHCODRAFT_02634288 (SCHCO_02634288): 40S ribosomal protein S8 [K02995]
- SCHCODRAFT_01217798 (SCHCO_01217798): 40S ribosomal protein S9 [K02997]
- SCHCODRAFT_02642624 (SCHCO_02642624): uncharacterized protein [K02947]
- SCHCODRAFT_02611530 (SCHCO_02611530): 40S ribosomal protein S11 [K02949]
- SCHCODRAFT_02563187 (SCHCO_02563187): 40S ribosomal protein S12 [K02951]
- SCHCODRAFT_02639830 (SCHCO_02639830): 40S ribosomal protein S13 [K02953]
- SCHCODRAFT_02630927 (SCHCO_02630927): 40S ribosomal protein S14 [K02955]
- SCHCODRAFT_02617781 (SCHCO_02617781): 40S ribosomal protein S15 [K02958]
- SCHCODRAFT_02628580 (SCHCO_02628580): 40S ribosomal protein S22 [K02957]
- SCHCODRAFT_02612233 (SCHCO_02612233): 40S ribosomal protein S16 [K02960]
- SCHCODRAFT_02628577 (SCHCO_02628577): 40S ribosomal protein S17 [K02962]
- SCHCODRAFT_02632953 (SCHCO_02632953): 40S ribosomal protein S18 [K02964]
- SCHCODRAFT_02615313 (SCHCO_02615313): 40S ribosomal protein S19 [K02966]
- SCHCODRAFT_02613599 (SCHCO_02613599): 40S ribosomal protein S20 [K02969]
- SCHCODRAFT_02605853 (SCHCO_02605853): 40S ribosomal protein S21 [K02971]
- SCHCODRAFT_02634534 (SCHCO_02634534): 40S ribosomal protein S23 [K02973]
- SCHCODRAFT_02611665 (SCHCO_02611665): uncharacterized protein [K02974]
- SCHCODRAFT_02624592 (SCHCO_02624592): 40S ribosomal protein S25 [K02975]
- SCHCODRAFT_02637870 (SCHCO_02637870): 40S ribosomal protein S26 [K02976]
- SCHCODRAFT_02612573 (SCHCO_02612573): 40S ribosomal protein S27 [K02978]
- SCHCODRAFT_02573080 (SCHCO_02573080): ubiquitin-40S ribosomal protein S31 fusion protein [K02977]
- SCHCODRAFT_02609786 (SCHCO_02609786): uncharacterized protein [K02979]
- SCHCODRAFT_02609305 (SCHCO_02609305): 40S ribosomal protein S29 [K02980]
- SCHCODRAFT_02634287 (SCHCO_02634287): 40S ribosomal protein S30 [K02983]
- SCHCODRAFT_02633906 (SCHCO_02633906): 40S ribosomal protein S2 [K02998]
- SCHCODRAFT_02613129 (SCHCO_02613129): mitochondrial 54S ribosomal protein MRPL1 [K02863]
- SCHCODRAFT_02663129 (SCHCO_02663129): ribosomal protein L2 [K02886]
- SCHCODRAFT_02607429 (SCHCO_02607429): mitochondrial 54S ribosomal protein YmL9 [K02906]
- SCHCODRAFT_02612237 (SCHCO_02612237): ribosomal protein L4 [K02926]
- SCHCODRAFT_02614362 (SCHCO_02614362): mitochondrial 54S ribosomal protein YmL7/YmL5 [K02931]
- SCHCODRAFT_02624295 (SCHCO_02624295): putative mitochondrial 54S ribosomal protein MNP1 [K02935]
- SCHCODRAFT_02623646 (SCHCO_02623646): mitochondrial 54S ribosomal protein YmL19 [K02867]
- SCHCODRAFT_02633019 (SCHCO_02633019): ribosomal protein L13 [K02871]
- SCHCODRAFT_02611210 (SCHCO_02611210): mitochondrial 54S ribosomal protein YmL8 [K02879]
- SCHCODRAFT_080477 (SCHCO_080477): uncharacterized protein [K02884]
- SCHCODRAFT_02617614 (SCHCO_02617614): uncharacterized protein [K02888]
- SCHCODRAFT_02500814 (SCHCO_02500814): ribosomal protein L22 [K02890]
- SCHCODRAFT_02618515 (SCHCO_02618515): uncharacterized protein [K02892]
- SCHCODRAFT_02605541 (SCHCO_02605541): mitochondrial 54S ribosomal protein YmL2 [K02899]
- SCHCODRAFT_02566425 (SCHCO_02566425): uncharacterized protein [K02911]
- SCHCODRAFT_02636891 (SCHCO_02636891): mitochondrial 54S ribosomal protein YmL39 [K02913]
- SCHCODRAFT_02489554 (SCHCO_02489554): putative mitochondrial 54S ribosomal protein RTC6 [K02919]
- SCHCODRAFT_01185403 (SCHCO_01185403): 60S ribosomal protein L3 [K02925]
- SCHCODRAFT_02622091 (SCHCO_02622091): 60S ribosomal protein L4 [K02930]
- SCHCODRAFT_02622084 (SCHCO_02622084): 60S ribosomal protein L5 [K02932]
- SCHCODRAFT_02621915 (SCHCO_02621915): 60S ribosomal protein L6 [K02934]
- SCHCODRAFT_02742667 (SCHCO_02742667): 60S ribosomal protein L7 [K02937]
- SCHCODRAFT_02641565 (SCHCO_02641565): 60S ribosomal protein L8 [K02936]
- SCHCODRAFT_02624540 (SCHCO_02624540): 60S ribosomal protein L2 [K02938]
- SCHCODRAFT_02575091 (SCHCO_02575091): 60S ribosomal protein L9 [K02940]
- SCHCODRAFT_02636872 (SCHCO_02636872): 60S ribosomal protein L10 [K02866]
- SCHCODRAFT_02608021 (SCHCO_02608021): 60S ribosomal protein L1 [K02865]
- SCHCODRAFT_076226 (SCHCO_076226): 60S ribosomal protein L11 [K02868]
- SCHCODRAFT_02612228 (SCHCO_02612228): ribosomal protein L13e [K02873]
- SCHCODRAFT_02611314 (SCHCO_02611314): 60S ribosomal protein L16 [K02872]
- SCHCODRAFT_02635412 (SCHCO_02635412): uncharacterized protein [K02875]
- SCHCODRAFT_02611710 (SCHCO_02611710): 60S ribosomal protein L15 [K02877]
- SCHCODRAFT_02616200 (SCHCO_02616200): 60S ribosomal protein L17 [K02880]
- SCHCODRAFT_02624450 (SCHCO_02624450): 60S ribosomal protein L18 [K02883]
- SCHCODRAFT_02635930 (SCHCO_02635930): 60S ribosomal protein L20 [K02882]
- SCHCODRAFT_02645089 (SCHCO_02645089): 60S ribosomal protein L19 [K02885]
- SCHCODRAFT_02644572 (SCHCO_02644572): 60S ribosomal protein L21 [K02889]
- SCHCODRAFT_02609838 (SCHCO_02609838): ribosomal protein L22e [K02891]
- SCHCODRAFT_02619350 (SCHCO_02619350): 60S ribosomal protein L22 [K02891]
- SCHCODRAFT_02642440 (SCHCO_02642440): 60S ribosomal protein L23 [K02894]
- SCHCODRAFT_02614594 (SCHCO_02614594): uncharacterized protein [K02893]
- SCHCODRAFT_02485849 (SCHCO_02485849): ribosome biogenesis protein RLP24 [K02896]
- SCHCODRAFT_02603086 (SCHCO_02603086): 60S ribosomal protein L24 [K02896]
- SCHCODRAFT_02561057 (SCHCO_02561057): 60S ribosomal protein L26 [K02898]
- SCHCODRAFT_02580459 (SCHCO_02580459): 60S ribosomal protein L27 [K02901]
- SCHCODRAFT_02637969 (SCHCO_02637969): uncharacterized protein [K02900]
- SCHCODRAFT_02644637 (SCHCO_02644637): ribosomal protein L28e [K02903]
- SCHCODRAFT_02635723 (SCHCO_02635723): 60S ribosomal protein L30 [K02908]
- SCHCODRAFT_02627655 (SCHCO_02627655): 60S ribosomal protein L31 [K02910]
- SCHCODRAFT_02611794 (SCHCO_02611794): 60S ribosomal protein L32 [K02912]
- SCHCODRAFT_02627771 (SCHCO_02627771): ribosomal protein L34e [K02915]
- SCHCODRAFT_02621464 (SCHCO_02621464): 60S ribosomal protein L35 [K02918]
- SCHCODRAFT_02631359 (SCHCO_02631359): 60S ribosomal protein L33 [K02917]
- SCHCODRAFT_02622017 (SCHCO_02622017): 60S ribosomal protein L36 [K02920]
- SCHCODRAFT_02496908 (SCHCO_02496908): uncharacterized protein [K02922]
- SCHCODRAFT_02618934 (SCHCO_02618934): 60S ribosomal protein L43 [K02921]
- SCHCODRAFT_02642422 (SCHCO_02642422): 60S ribosomal protein L38 [K02923]
- SCHCODRAFT_02631909 (SCHCO_02631909): 60S ribosomal protein L39 [K02924]
- SCHCODRAFT_02639401 (SCHCO_02639401): ubiquitin-60S ribosomal protein L40 fusion protein [K02927]
- SCHCODRAFT_02588193 (SCHCO_02588193): 60S ribosomal protein L42 [K02929]
- SCHCODRAFT_02625124 (SCHCO_02625124): 60S acidic ribosomal protein P0 [K02941]
- SCHCODRAFT_02616256 (SCHCO_02616256): 60S acidic ribosomal protein P1 [K02942]
- SCHCODRAFT_02617786 (SCHCO_02617786): 60S acidic ribosomal protein P2 [K02943]

The pathway described above: Ribosome - Schizophyllum commune
KEGG pathway scm03010
Class: Genetic Information Processing > Translation
